5-phospho-alpha-D-ribose 1-diphosphate biosynthesis in Secundilactobacillus pentosiphilus

Class: Metabolic intermediate biosynthesis. Proteins placed by automatic annotation (unreviewed entries).

Sub-pathway: 5-phospho-alpha-D-ribose 1-diphosphate from D-ribose 5-phosphate (route I)
Step 1 of 1: ribose-phosphate diphosphokinase (EC 2.7.6.1). Genes: prsA_1 (IWT140_01192, A0A1Z5IPA5), prsA_2 (IWT140_02124, A0A1Z5IS39)
  D-ribose 5-phosphate + ATP = 5-phospho-alpha-D-ribose 1-diphosphate + AMP + H(+) [RHEA:15609]

Not placed at a step:
Member: phosphopentomutase (EC 5.4.2.7). Genes: deoB (IWT140_02020, A0A1Z5IVM8)
  alpha-D-ribose 1-phosphate = D-ribose 5-phosphate [RHEA:18793]
  2-deoxy-alpha-D-ribose 1-phosphate = 2-deoxy-D-ribose 5-phosphate [RHEA:27658]
